Glycerol degradation via glycerol kinase pathway in Leishmania donovani

Class: Polyol metabolism. Proteins placed by automatic annotation (unreviewed entries).

Other members. Genes: LdCL_350036200 (A0A3Q8IFA1), LdCL_360007800 (A0A3Q8IN90)
